Organism: Mus musculus (translated from human by orthology)
Evidence: text mining, prediction, high-throughput screens or automatic expansion of pathway diagrams; not curated as such by hand

Text-mined or predicted regulation:
1. Transcription factors without a cited paper, each regulates transcription of [this gene product]: Ctcf, Egr1, Mitf, Tfap2c [PAZAR, DoRothEA confidence D]

Target: Igsf8
Identifier: A0A0A6YVX9